A KEGG organism pathway
Organism: Mycobacterium adipatum (Prokaryotes > Bacteria > Actinomycetota > Mycobacterium)
The steps and any description are KEGG's general ones. This genome's genes are matched to them by orthology.
Only part of this genome's gene assignments is listed here.

[Reaction sequence 1]
1) D-Glyceraldehyde 3-phosphate + Pyruvate <=> 1-Deoxy-D-xylulose 5-phosphate. Pyruvate + D-Glyceraldehyde 3-phosphate <=> 1-Deoxy-D-xylulose 5-phosphate + CO2 (R05636, EC 2.2.1.7). Catalysed by 1-deoxy-D-xylulose-5-phosphate synthase: A7U43_18540.
2) 1-Deoxy-D-xylulose 5-phosphate => 2-C-Methyl-D-erythritol 4-phosphate. 2-C-Methyl-D-erythritol 4-phosphate + NADP+ <=> 1-Deoxy-D-xylulose 5-phosphate + NADPH + H+ (R05688, EC 1.1.1.267). Catalysed by 1-deoxy-D-xylulose-5-phosphate reductoisomerase: A7U43_19590.
3) 2-C-Methyl-D-erythritol 4-phosphate => 4-(Cytidine 5'-diphospho)-2-C-methyl-D-erythritol. 2-C-Methyl-D-erythritol 4-phosphate + CTP <=> 4-(Cytidine 5'-diphospho)-2-C-methyl-D-erythritol + Diphosphate (R05633, EC 2.7.7.60). Catalysed by 2-C-methyl-D-erythritol 4-phosphate cytidylyltransferase: A7U43_11570, A7U43_11575.
4) 4-(Cytidine 5'-diphospho)-2-C-methyl-D-erythritol => 2-Phospho-4-(cytidine 5'-diphospho)-2-C-methyl-D-erythritol. 4-(Cytidine 5'-diphospho)-2-C-methyl-D-erythritol + ATP <=> 2-Phospho-4-(cytidine 5'-diphospho)-2-C-methyl-D-erythritol + ADP (R05634, EC 2.7.1.148). Catalysed by 4-diphosphocytidyl-2-C-methyl-D-erythritol kinase: A7U43_24080.
5) 2-Phospho-4-(cytidine 5'-diphospho)-2-C-methyl-D-erythritol => 2-C-Methyl-D-erythritol 2,4-cyclodiphosphate. 2-Phospho-4-(cytidine 5'-diphospho)-2-C-methyl-D-erythritol <=> 2-C-Methyl-D-erythritol 2,4-cyclodiphosphate + CMP (R05637, EC 4.6.1.12). Catalysed by 2-C-methyl-D-erythritol 2,4-cyclodiphosphate synthase: A7U43_06470.
6) 2-C-Methyl-D-erythritol 2,4-cyclodiphosphate => 1-Hydroxy-2-methyl-2-butenyl 4-diphosphate. 2-C-Methyl-D-erythritol 2,4-cyclodiphosphate + 2 Reduced ferredoxin <=> 1-Hydroxy-2-methyl-2-butenyl 4-diphosphate + H2O + 2 Oxidized ferredoxin (R08689, EC 1.17.7.1). Catalysed by (E)-4-hydroxy-3-methylbut-2-enyl-diphosphate synthase: A7U43_19580. Alternatively: 1-Hydroxy-2-methyl-2-butenyl 4-diphosphate + H2O + Oxidized flavodoxin <=> 2-C-Methyl-D-erythritol 2,4-cyclodiphosphate + Reduced flavodoxin (R10859, EC 1.17.7.3). Catalysed by (E)-4-hydroxy-3-methylbut-2-enyl-diphosphate synthase: A7U43_19580.
7) 1-Hydroxy-2-methyl-2-butenyl 4-diphosphate => Isopentenyl diphosphate. 1-Hydroxy-2-methyl-2-butenyl 4-diphosphate + 2 Reduced ferredoxin + 2 H+ <=> Isopentenyl diphosphate + 2 Oxidized ferredoxin + H2O (R05884, EC 1.17.7.4). Catalysed by 4-hydroxy-3-methylbut-2-en-1-yl diphosphate reductase: A7U43_09360.
8) Isopentenyl diphosphate <=> Dimethylallyl diphosphate (R01123, EC 5.3.3.2). Catalysed by isopentenyl-diphosphate Delta-isomerase: A7U43_20040, A7U43_24580.

[Reaction sequence 2]
1) Dimethylallyl diphosphate + Isopentenyl diphosphate => Geranyl diphosphate. Dimethylallyl diphosphate + Isopentenyl diphosphate <=> Diphosphate + Geranyl diphosphate (R01658, EC 2.5.1.1). Catalysed by geranylgeranyl diphosphate synthase, type I: A7U43_13725, A7U43_24550.
2) Geranyl diphosphate + Isopentenyl diphosphate => trans,trans-Farnesyl diphosphate. Geranyl diphosphate + Isopentenyl diphosphate <=> Diphosphate + trans,trans-Farnesyl diphosphate (R02003, EC 2.5.1.10). Catalysed by geranylgeranyl diphosphate synthase, type I: A7U43_13725, A7U43_24550.
3) trans,trans-Farnesyl diphosphate + Isopentenyl diphosphate => Geranylgeranyl diphosphate. trans,trans-Farnesyl diphosphate + Isopentenyl diphosphate <=> Diphosphate + Geranylgeranyl diphosphate (R02061, EC 2.5.1.29). Catalysed by geranylgeranyl diphosphate synthase, type I: A7U43_13725, A7U43_24550.

[Further reactions]
  Acetyl-CoA <=> Acetoacetyl-CoA. 2 Acetyl-CoA <=> CoA + Acetoacetyl-CoA (R00238, EC 2.3.1.9). Catalysed by acetyl-CoA C-acetyltransferase: A7U43_01025, A7U43_05675, A7U43_07065, A7U43_07945, A7U43_08430, A7U43_09150, A7U43_10805, A7U43_11065, A7U43_15300, A7U43_21185, A7U43_21285, A7U43_22705, A7U43_24440, A7U43_27805.
  Geranyl diphosphate + Isopentenyl diphosphate => 2-cis,6-trans-Farnesyl diphosphate. Geranyl diphosphate + Isopentenyl diphosphate <=> 2-cis,6-trans-Farnesyl diphosphate + Diphosphate (R08528, EC 2.5.1.68). Catalysed by short-chain Z-isoprenyl diphosphate synthase: A7U43_09230.
  2-cis,6-trans-Farnesyl diphosphate => trans,octacis-Decaprenyl diphosphate. 2-cis,6-trans-Farnesyl diphosphate + 7 Isopentenyl diphosphate <=> trans,octacis-Decaprenyl diphosphate + 7 Diphosphate (R09244, EC 2.5.1.86). Catalysed by trans,polycis-decaprenyl diphosphate synthase: A7U43_12775.
  1-Hydroxy-2-methyl-2-butenyl 4-diphosphate => Dimethylallyl diphosphate. Dimethylallyl diphosphate + 2 Oxidized ferredoxin + H2O <=> 1-Hydroxy-2-methyl-2-butenyl 4-diphosphate + 2 Reduced ferredoxin + 2 H+ (R08210, EC 1.17.7.4). Catalysed by 4-hydroxy-3-methylbut-2-en-1-yl diphosphate reductase: A7U43_09360.

The pathway described above: Terpenoid backbone biosynthesis - Mycobacterium adipatum
KEGG pathway madi00900
Class: Metabolism > Metabolism of terpenoids and polyketides

[Modules complete in this genome]
  C10-C20 isoprenoid biosynthesis, bacteria (M00364)
  C10-C20 isoprenoid biosynthesis, archaea (M00365)
  C5 isoprenoid biosynthesis, non-mevalonate pathway (M00096)
